Organism: Cenchrus purpureus
Source: MapMan bin assignment (PLAZA 5.0)

SP family (153):
GWHGAORA000191, GWHGAORA000359, GWHGAORA000367, GWHGAORA000510, GWHGAORA000955, GWHGAORA000993, GWHGAORA000994, GWHGAORA000995, GWHGAORA000996, GWHGAORA000997, GWHGAORA001121, GWHGAORA001505, GWHGAORA001507, GWHGAORA002886, GWHGAORA003928, GWHGAORA003989, GWHGAORA005607, GWHGAORA006474, GWHGAORA006475, GWHGAORA006476, GWHGAORA006477, GWHGAORA006645, GWHGAORA006646, GWHGAORA008139, GWHGAORA008214,
GWHGAORA008499, GWHGAORA008509, GWHGAORA008572, GWHGAORA008872, GWHGAORA009240, GWHGAORA009241, GWHGAORA009263, GWHGAORA009899, GWHGAORA009977, GWHGAORA010455, GWHGAORA010467, GWHGAORA010570, GWHGAORA012927, GWHGAORA014019, GWHGAORA014020, GWHGAORA014021, GWHGAORA014063, GWHGAORA014651, GWHGAORA014652, GWHGAORA015433, GWHGAORA015970, GWHGAORA016182, GWHGAORA017165, GWHGAORA017446, GWHGAORA017788,
GWHGAORA017789, GWHGAORA018658, GWHGAORA019283, GWHGAORA020330, GWHGAORA020732, GWHGAORA020733, GWHGAORA021253, GWHGAORA022129, GWHGAORA022311, GWHGAORA022448, GWHGAORA022730, GWHGAORA022732, GWHGAORA022734, GWHGAORA022735, GWHGAORA022736, GWHGAORA022737, GWHGAORA024115, GWHGAORA024116, GWHGAORA024117, GWHGAORA026313, GWHGAORA026606, GWHGAORA026607, GWHGAORA026755, GWHGAORA028075, GWHGAORA028189,
GWHGAORA028315, GWHGAORA028316, GWHGAORA028508, GWHGAORA032640, GWHGAORA033182, GWHGAORA033183, GWHGAORA035229, GWHGAORA035991, GWHGAORA038863, GWHGAORA038864, GWHGAORA038935, GWHGAORA038957, GWHGAORA040210, GWHGAORA041476, GWHGAORA041781, GWHGAORA043224, GWHGAORA043226, GWHGAORA043229, GWHGAORA043315, GWHGAORA043318, GWHGAORA043345, GWHGAORA043448, GWHGAORA043449, GWHGAORA043705, GWHGAORA046682,
GWHGAORA047060, GWHGAORA047086, GWHGAORA047416, GWHGAORA047627, GWHGAORA049126, GWHGAORA049135, GWHGAORA049341, GWHGAORA049342, GWHGAORA049343, GWHGAORA049344, GWHGAORA050352, GWHGAORA051357, GWHGAORA051969, GWHGAORA052239, GWHGAORA052240, GWHGAORA052289, GWHGAORA052290, GWHGAORA052533, GWHGAORA052649, GWHGAORA052798, GWHGAORA052805, GWHGAORA052977, GWHGAORA053062, GWHGAORA053404, GWHGAORA053439,
GWHGAORA053702, GWHGAORA053731, GWHGAORA054047, GWHGAORA054573, GWHGAORA054575, GWHGAORA054924, GWHGAORA054933, GWHGAORA055080, GWHGAORA056069, GWHGAORA058400, GWHGAORA058959, GWHGAORA059531, GWHGAORA059533, GWHGAORA061314, GWHGAORA061848, GWHGAORA061851, GWHGAORA061855, GWHGAORA062151, GWHGAORA062296, GWHGAORA062409, GWHGAORA063634, GWHGAORA063635, GWHGAORA063867, GWHGAORA064651, GWHGAORA064768,
GWHGAORA065176, GWHGAORA065459, GWHGAORA065460

Nitrate transporter (22):
GWHGAORA014878 GWHGAORA014882 GWHGAORA014883 GWHGAORA014886 GWHGAORA014887 GWHGAORA014888 GWHGAORA014889 GWHGAORA014947 GWHGAORA014951 GWHGAORA014952 GWHGAORA014953 GWHGAORA031928 GWHGAORA032677 GWHGAORA043659 GWHGAORA044515 GWHGAORA057947 GWHGAORA057949 GWHGAORA057985 GWHGAORA057988 GWHGAORA057989 GWHGAORA057990 GWHGAORA057991

N-acetylglucosamine transporter (6):
GWHGAORA002701, GWHGAORA029765, GWHGAORA029908, GWHGAORA037743, GWHGAORA053445, GWHGAORA064583

Organic anion transporter (2):
GWHGAORA022186, GWHGAORA062385

Iron-regulated metal cation transporter (8):
GWHGAORA004433, GWHGAORA014121, GWHGAORA014150, GWHGAORA023561, GWHGAORA035078, GWHGAORA039497, GWHGAORA039525, GWHGAORA056771

ATP:ADP antiporter (6):
GWHGAORA044111, GWHGAORA044106, GWHGAORA015802, GWHGAORA058802, GWHGAORA032264, GWHGAORA058817

Molybdate anion transporter (8):
GWHGAORA013481, GWHGAORA013506, GWHGAORA018634, GWHGAORA025956, GWHGAORA025988, GWHGAORA035569, GWHGAORA051992, GWHGAORA054137

Anion transporter (47):
GWHGAORA000012, GWHGAORA000073, GWHGAORA003310, GWHGAORA007407, GWHGAORA009411, GWHGAORA009425, GWHGAORA010833, GWHGAORA012124, GWHGAORA012487, GWHGAORA012490, GWHGAORA013770, GWHGAORA014774, GWHGAORA017131, GWHGAORA017154, GWHGAORA019177, GWHGAORA019183, GWHGAORA020062, GWHGAORA022365, GWHGAORA023247, GWHGAORA023249, GWHGAORA023269, GWHGAORA023270, GWHGAORA023486, GWHGAORA026420, GWHGAORA031133,
GWHGAORA034429, GWHGAORA036219, GWHGAORA037087, GWHGAORA038277, GWHGAORA043144, GWHGAORA045300, GWHGAORA046945, GWHGAORA046946, GWHGAORA048396, GWHGAORA050533, GWHGAORA051428, GWHGAORA053375, GWHGAORA054716, GWHGAORA058993, GWHGAORA061453, GWHGAORA061455, GWHGAORA061456, GWHGAORA061647, GWHGAORA062232, GWHGAORA064481, GWHGAORA064482, GWHGAORA065019

Transporter (24):
GWHGAORA002288, GWHGAORA008268, GWHGAORA008269, GWHGAORA008270, GWHGAORA008271, GWHGAORA008272, GWHGAORA009251, GWHGAORA020169, GWHGAORA026793, GWHGAORA028438, GWHGAORA028439, GWHGAORA037839, GWHGAORA043331, GWHGAORA047081, GWHGAORA050444, GWHGAORA052669, GWHGAORA055128, GWHGAORA063789, GWHGAORA063790, GWHGAORA063791, GWHGAORA063792, GWHGAORA063793, GWHGAORA063794, GWHGAORA065221

DHA-1 family (53):
GWHGAORA004036 GWHGAORA004978 GWHGAORA005039 GWHGAORA005044 GWHGAORA005580 GWHGAORA005581 GWHGAORA005582 GWHGAORA005584 GWHGAORA007511 GWHGAORA010679 GWHGAORA010680 GWHGAORA010897 GWHGAORA010899 GWHGAORA011276 GWHGAORA011280 GWHGAORA011624 GWHGAORA014286 GWHGAORA017537 GWHGAORA021411 GWHGAORA021456 GWHGAORA021785 GWHGAORA024756 GWHGAORA024800 GWHGAORA028219 GWHGAORA032998
GWHGAORA033001 GWHGAORA039912 GWHGAORA040513 GWHGAORA040514 GWHGAORA040515 GWHGAORA041983 GWHGAORA041987 GWHGAORA041989 GWHGAORA041991 GWHGAORA042420 GWHGAORA042890 GWHGAORA042899 GWHGAORA043001 GWHGAORA043002 GWHGAORA043003 GWHGAORA043004 GWHGAORA046460 GWHGAORA046483 GWHGAORA048299 GWHGAORA052943 GWHGAORA053828 GWHGAORA054223 GWHGAORA060160 GWHGAORA060161 GWHGAORA060229
GWHGAORA062740 GWHGAORA065391 GWHGAORA065394

OCT family (29):
GWHGAORA049204, GWHGAORA049259, GWHGAORA027770, GWHGAORA049133, GWHGAORA017869, GWHGAORA011411, GWHGAORA049139, GWHGAORA018925, GWHGAORA051690, GWHGAORA051691, GWHGAORA056222, GWHGAORA056223, GWHGAORA049260, GWHGAORA018118, GWHGAORA021231, GWHGAORA056224, GWHGAORA063251, GWHGAORA049203, GWHGAORA052424, GWHGAORA063272, GWHGAORA048581, GWHGAORA007255, GWHGAORA052563, GWHGAORA017853, GWHGAORA021261,
GWHGAORA027768, GWHGAORA006641, GWHGAORA018926, GWHGAORA027769

Sugar transporter (14):
GWHGAORA017928, GWHGAORA024130, GWHGAORA025877, GWHGAORA026382, GWHGAORA026394, GWHGAORA034415, GWHGAORA052506, GWHGAORA052508, GWHGAORA054684, GWHGAORA059552, GWHGAORA059568, GWHGAORA061350, GWHGAORA063924, GWHGAORA065034

Small transporter (18):
GWHGAORA022385, GWHGAORA046805, GWHGAORA047400, GWHGAORA053310, GWHGAORA017056, GWHGAORA034369, GWHGAORA010211, GWHGAORA047671, GWHGAORA019980, GWHGAORA050587, GWHGAORA037807, GWHGAORA008088, GWHGAORA040573, GWHGAORA010053, GWHGAORA002841, GWHGAORA008890, GWHGAORA062207, GWHGAORA037798

Phosphate transporter (42):
GWHGAORA054515, GWHGAORA054521, GWHGAORA032201, GWHGAORA062888, GWHGAORA026253, GWHGAORA018135, GWHGAORA037338, GWHGAORA054462, GWHGAORA016414, GWHGAORA018137, GWHGAORA018136, GWHGAORA050918, GWHGAORA054328, GWHGAORA047370, GWHGAORA054494, GWHGAORA052406, GWHGAORA021637, GWHGAORA018144, GWHGAORA012388, GWHGAORA059357, GWHGAORA032206, GWHGAORA015619, GWHGAORA037346, GWHGAORA054465, GWHGAORA052408,
GWHGAORA009701, GWHGAORA054493, GWHGAORA026255, GWHGAORA018138, GWHGAORA029743, GWHGAORA044172, GWHGAORA026148, GWHGAORA026748, GWHGAORA059354, GWHGAORA054463, GWHGAORA054498, GWHGAORA054520, GWHGAORA003390, GWHGAORA018145, GWHGAORA009703, GWHGAORA008914, GWHGAORA026747

Phosphate transporter (19):
GWHGAORA007279, GWHGAORA047546, GWHGAORA032992, GWHGAORA048514, GWHGAORA030901, GWHGAORA003166, GWHGAORA038112, GWHGAORA008744, GWHGAORA043646, GWHGAORA048558, GWHGAORA051765, GWHGAORA016226, GWHGAORA008736, GWHGAORA041999, GWHGAORA045472, GWHGAORA014679, GWHGAORA018835, GWHGAORA032690, GWHGAORA064417

Organic phosphate/glycerol-3-phosphate permease (12):
GWHGAORA013088, GWHGAORA017124, GWHGAORA021909, GWHGAORA024680, GWHGAORA024729, GWHGAORA035862, GWHGAORA053365, GWHGAORA060038, GWHGAORA060129, GWHGAORA060138, GWHGAORA062595, GWHGAORA062968

Anion transporter (247):
GWHGAORA000434, GWHGAORA000448, GWHGAORA000756, GWHGAORA000763, GWHGAORA000771, GWHGAORA000777, GWHGAORA001585, GWHGAORA002595, GWHGAORA002599, GWHGAORA002602, GWHGAORA002603, GWHGAORA002958, GWHGAORA002959, GWHGAORA002960, GWHGAORA002961, GWHGAORA002962, GWHGAORA002963, GWHGAORA002964, GWHGAORA002968, GWHGAORA002969, GWHGAORA002970, GWHGAORA002971, GWHGAORA003089, GWHGAORA005066, GWHGAORA005067,
GWHGAORA005068, GWHGAORA005069, GWHGAORA005070, GWHGAORA005110, GWHGAORA005111, GWHGAORA005112, GWHGAORA006342, GWHGAORA009038, GWHGAORA009394, GWHGAORA009452, GWHGAORA009453, GWHGAORA009971, GWHGAORA011561, GWHGAORA012654, GWHGAORA013095, GWHGAORA014224, GWHGAORA014245, GWHGAORA014776, GWHGAORA014777, GWHGAORA014779, GWHGAORA014780, GWHGAORA016413, GWHGAORA016600, GWHGAORA016664, GWHGAORA018262,
GWHGAORA018263, GWHGAORA018264, GWHGAORA019204, GWHGAORA019234, GWHGAORA019414, GWHGAORA019450, GWHGAORA019544, GWHGAORA020332, GWHGAORA021588, GWHGAORA021589, GWHGAORA021601, GWHGAORA021602, GWHGAORA022449, GWHGAORA022450, GWHGAORA022451, GWHGAORA022460, GWHGAORA022683, GWHGAORA022873, GWHGAORA022880, GWHGAORA024161, GWHGAORA024864, GWHGAORA024904, GWHGAORA024905, GWHGAORA024906, GWHGAORA024907,
GWHGAORA024908, GWHGAORA025026, GWHGAORA025054, GWHGAORA025219, GWHGAORA026165, GWHGAORA026856, GWHGAORA026857, GWHGAORA026858, GWHGAORA026859, GWHGAORA026860, GWHGAORA026861, GWHGAORA026863, GWHGAORA028276, GWHGAORA028277, GWHGAORA028502, GWHGAORA028503, GWHGAORA028570, GWHGAORA028571, GWHGAORA028572, GWHGAORA028575, GWHGAORA028576, GWHGAORA028582, GWHGAORA028583, GWHGAORA028584, GWHGAORA028587,
GWHGAORA028588, GWHGAORA029661, GWHGAORA029711, GWHGAORA029953, GWHGAORA029955, GWHGAORA030071, GWHGAORA030073, GWHGAORA030181, GWHGAORA030182, GWHGAORA030187, GWHGAORA030487, GWHGAORA030540, GWHGAORA030757, GWHGAORA030758, GWHGAORA030759, GWHGAORA030761, GWHGAORA030762, GWHGAORA030763, GWHGAORA030764, GWHGAORA030774, GWHGAORA030775, GWHGAORA030776, GWHGAORA030777, GWHGAORA030778, GWHGAORA031515,
GWHGAORA031516, GWHGAORA031596, GWHGAORA031625, GWHGAORA031974, GWHGAORA032707, GWHGAORA033228, GWHGAORA033328, GWHGAORA033455, GWHGAORA033462, GWHGAORA034435, GWHGAORA034436, GWHGAORA035028, GWHGAORA035823, GWHGAORA035846, GWHGAORA035854, GWHGAORA036038, GWHGAORA036039, GWHGAORA036152, GWHGAORA037544, GWHGAORA037548, GWHGAORA037551, GWHGAORA037552, GWHGAORA037934, GWHGAORA037935, GWHGAORA037936,
GWHGAORA037937, GWHGAORA037938, GWHGAORA037939, GWHGAORA038039, GWHGAORA038040, GWHGAORA039943, GWHGAORA039944, GWHGAORA041382, GWHGAORA041389, GWHGAORA041627, GWHGAORA041634, GWHGAORA041635, GWHGAORA041636, GWHGAORA041744, GWHGAORA042273, GWHGAORA042306, GWHGAORA042450, GWHGAORA042481, GWHGAORA043045, GWHGAORA043343, GWHGAORA043560, GWHGAORA043627, GWHGAORA044049, GWHGAORA044050, GWHGAORA044466,
GWHGAORA044544, GWHGAORA044752, GWHGAORA044774, GWHGAORA044812, GWHGAORA044891, GWHGAORA044892, GWHGAORA044893, GWHGAORA044907, GWHGAORA045608, GWHGAORA045609, GWHGAORA045610, GWHGAORA045611, GWHGAORA045612, GWHGAORA045852, GWHGAORA045930, GWHGAORA046248, GWHGAORA046303, GWHGAORA046329, GWHGAORA046974, GWHGAORA047732, GWHGAORA049494, GWHGAORA050292, GWHGAORA050350, GWHGAORA051033, GWHGAORA051170,
GWHGAORA051395, GWHGAORA052265, GWHGAORA052266, GWHGAORA052621, GWHGAORA052622, GWHGAORA052624, GWHGAORA052638, GWHGAORA052639, GWHGAORA052847, GWHGAORA052848, GWHGAORA052887, GWHGAORA053319, GWHGAORA054037, GWHGAORA054344, GWHGAORA054345, GWHGAORA054346, GWHGAORA055204, GWHGAORA055207, GWHGAORA055209, GWHGAORA055210, GWHGAORA055211, GWHGAORA055212, GWHGAORA056564, GWHGAORA056642, GWHGAORA056843,
GWHGAORA056849, GWHGAORA059603, GWHGAORA059604, GWHGAORA060299, GWHGAORA060348, GWHGAORA060349, GWHGAORA060352, GWHGAORA060482, GWHGAORA060674, GWHGAORA060690, GWHGAORA061748, GWHGAORA061927, GWHGAORA062146, GWHGAORA062147, GWHGAORA062150, GWHGAORA062731, GWHGAORA062908, GWHGAORA062909, GWHGAORA062919, GWHGAORA062920, GWHGAORA064048, GWHGAORA064485

MapMan bin: Solute transport > carrier-mediated transport > MFS superfamily
Identifier: 24.2.2
Parent bin: Solute transport > carrier-mediated transport
Child terms with annotated genes: Solute transport > carrier-mediated transport > MFS superfamily > SP family (153); Solute transport > carrier-mediated transport > MFS superfamily > nitrate transporter (NRT2) (22); Solute transport > carrier-mediated transport > MFS superfamily > N-acetylglucosamine transporter (NGT) (6); Solute transport > carrier-mediated transport > MFS superfamily > organic anion transporter (OATP) (2); Solute transport > carrier-mediated transport > MFS superfamily > iron-regulated metal cation transporter (FPN) (8); Solute transport > carrier-mediated transport > MFS superfamily > ATP:ADP antiporter (NTT) (6); Solute transport > carrier-mediated transport > MFS superfamily > molybdate anion transporter (MOT2) (8); Solute transport > carrier-mediated transport > MFS superfamily > anion transporter (Fabaceae-N70) (47); Solute transport > carrier-mediated transport > MFS superfamily > solute transporter (UNE2) (24); Solute transport > carrier-mediated transport > MFS superfamily > DHA-1 family (53); Solute transport > carrier-mediated transport > MFS superfamily > OCT family (29); Solute transport > carrier-mediated transport > MFS superfamily > sugar transporter (SUT/SUC) (14); Solute transport > carrier-mediated transport > MFS superfamily > small solute transporter (BT1) (18); Solute transport > carrier-mediated transport > MFS superfamily > phosphate transporter (PHT1) (42); Solute transport > carrier-mediated transport > MFS superfamily > phosphate transporter (PHT4) (19); Solute transport > carrier-mediated transport > MFS superfamily > organic phosphate/glycerol-3-phosphate permease (G3P) (12); Solute transport > carrier-mediated transport > MFS superfamily > anion transporter (NRT1/PTR) (247)
